Organism: Chauna torquata. Proteins placed by automatic annotation (unreviewed entries).

Sub-pathway: AMP from 3',5'-cyclic AMP
Step 1 of 1: 3',5'-cyclic-AMP phosphodiesterase (EC 3.1.4.53). Genes: Pde8b (CHATOR_R00693, A0A7L0JRI8), Pde4b (CHATOR_R05976, A0A7L0KAB0), Pde4d (CHATOR_R12427, A0A7L0KJH9)
  3',5'-cyclic AMP + H2O = AMP + H(+) [RHEA:25277]

Pathway: 3',5'-cyclic AMP degradation (purine metabolism) in Chauna torquata.
